# Ubiquinone and other terpenoid-quinone biosynthesis - Actibacterium sp. EMB200-NS6
KEGG pathway con00130
Organism: Actibacterium sp. EMB200-NS6 (Prokaryotes > Bacteria > Alphaproteobacteria > Actibacterium)
Projected from a reference pathway through KEGG orthologs, so not all of it need apply to this organism.
Only part of this genome's gene assignments is listed here.
Class: Metabolism > Metabolism of cofactors and vitamins

Ubiquinone (UQ), also called coenzyme Q, and plastoquinone (PQ) are electron carriers in oxidative phosphorylation and photosynthesis, respectively. The quinoid nucleus of ubiquinone is derived from the shikimate pathway; 4-hydroxybenzoate is directly formed from chorismate in bacteria, while it can be formed from either chorismate or tyrosine in yeast. The following biosynthesis of terpenoid moiety involves reactions of prenylation, decarboxylation, and three hydroxylations alternating with three methylations. The order of these reactions are somewhat different between bacteria and yeast. Phylloquinone (vitamin K1), menaquinone (vitamin K2), and tocopherol (vitamin E) are fat-soluble vitamins. Phylloquinone is a compound present in all photosynthetic plants serving as a cofactor for photosystem I-mediated electron transport. Menaquinone is an obligatory component of the electron-transfer pathway in bacteria.

## Reactions
- (1R,6R)-6-Hydroxy-2-succinylcyclohexa-2,4-diene-1-carboxylate => 2-Succinylbenzoate. 2-Succinylbenzoate + H2O <=> (1R,6R)-6-Hydroxy-2-succinylcyclohexa-2,4-diene-1-carboxylate (R04031, EC 4.2.1.113). Catalysed by o-succinylbenzoate synthase: TQ29_10205.
- 4-Hydroxybenzoate + all-trans-Polyprenyl diphosphate => 4-Hydroxy-3-polyprenylbenzoate. all-trans-Polyprenyl diphosphate + 4-Hydroxybenzoate <=> 4-Hydroxy-3-polyprenylbenzoate + Diphosphate (R05000, EC 2.5.1.39). Catalysed by 4-hydroxybenzoate polyprenyltransferase: ubiA (TQ29_15390).
- 2-Methoxy-6-all-trans-polyprenyl-1,4-benzoquinol => 5-Methoxy-2-methyl-3-(all-trans-polyprenyl)benzene-1,4-diol. S-Adenosyl-L-methionine + 2-Methoxy-6-all-trans-polyprenyl-1,4-benzoquinol <=> S-Adenosyl-L-homocysteine + 5-Methoxy-2-methyl-3-(all-trans-polyprenyl)benzene-1,4-diol (R09737, EC 2.1.1.201). Catalysed by demethylmenaquinone methyltransferase / 2-methoxy-6-polyprenyl-1,4-benzoquinol methylase: ubiE (TQ29_00980).
- Demethylmenaquinol => Menaquinol. Demethylmenaquinol + S-Adenosyl-L-methionine <=> Menaquinol + S-Adenosyl-L-homocysteine (R09736, EC 2.1.1.163). Catalysed by demethylmenaquinone methyltransferase / 2-methoxy-6-polyprenyl-1,4-benzoquinol methylase: ubiE.
- 2-Polyprenyl-6-hydroxyphenol => 2-Polyprenyl-6-methoxyphenol. 2-Polyprenyl-6-hydroxyphenol + S-Adenosyl-L-methionine <=> 2-Polyprenyl-6-methoxyphenol + S-Adenosyl-L-homocysteine (R08769, EC 2.1.1.222). Catalysed by 2-polyprenyl-6-hydroxyphenyl methylase / 3-demethylubiquinone-9 3-methyltransferase: TQ29_00370.
- 3-Demethylubiquinol => Ubiquinol. S-Adenosyl-L-methionine + 3-Demethylubiquinol <=> S-Adenosyl-L-homocysteine + Ubiquinol (R12657, EC 2.1.1.64). Catalysed by 2-polyprenyl-6-hydroxyphenyl methylase / 3-demethylubiquinone-9 3-methyltransferase: TQ29_00370.
- Phylloquinone => Phylloquinol. Phylloquinone + NADH + H+ <=> Phylloquinol + NAD+ (R03816, EC 1.6.5.2). Catalysed by NAD(P)H dehydrogenase (quinone): TQ29_04150, TQ29_04155; NAD(P)H dehydrogenase (quinone): TQ29_10055; NAD(P)H dehydrogenase (quinone): TQ29_17490.
- Menaquinone => Menaquinol. Menaquinone + H+ + NADH <=> Menaquinol + NAD+ (R02964, EC 1.6.5.2). Catalysed by NAD(P)H dehydrogenase (quinone): TQ29_04150, TQ29_04155; NAD(P)H dehydrogenase (quinone): TQ29_10055; NAD(P)H dehydrogenase (quinone): TQ29_17490.
- 2-Polyprenyl-6-methoxy-1,4-benzoquinone + S-Adenosyl-L-methionine <=> 2-Polyprenyl-3-methyl-6-methoxy-1,4-benzoquinone + S-Adenosyl-L-homocysteine (R08774). Catalysed by demethylmenaquinone methyltransferase / 2-methoxy-6-polyprenyl-1,4-benzoquinol methylase: ubiE.
